L-isoleucine biosynthesis in Oceanisphaera psychrotolerans

Class: Amino-acid biosynthesis. Proteins placed by automatic annotation (unreviewed entries).

Sub-pathway: 2-oxobutanoate from L-threonine
Step 1 of 1: threonine ammonia-lyase (EC 4.3.1.19). Genes: ilvA (BFR47_08200, A0A1J4QH79)
  L-threonine = 2-oxobutanoate + NH4(+) [RHEA:22108]

Sub-pathway: L-isoleucine from 2-oxobutanoate
Step 1 of 4: acetolactate synthase (EC 2.2.1.6). Genes: BFR47_07605 (A0A1J4QBI8), BFR47_08185 (A0A1J4QH13)
  2 pyruvate + H(+) = (2S)-2-acetolactate + CO2 [RHEA:25249]
Step 2 of 4: ketol-acid reductoisomerase (NADP(+)) (EC 1.1.1.86); ketol-acid reductoisomerase [NAD(P)(+)] (EC 1.1.1.383). Genes: ilvC (BFR47_14770, A0A1J4QFW8)
  (2R)-2,3-dihydroxy-3-methylbutanoate + NADP(+) = (2S)-2-acetolactate + NADPH + H(+) [RHEA:22068]
  (2R,3R)-2,3-dihydroxy-3-methylpentanoate + NADP(+) = (S)-2-ethyl-2-hydroxy-3-oxobutanoate + NADPH + H(+) [RHEA:13493]
Step 3 of 4: dihydroxy-acid dehydratase (EC 4.2.1.9). Genes: ilvD (BFR47_08195, A0A1J4QJJ4)
  (2R,3R)-2,3-dihydroxy-3-methylpentanoate = (S)-3-methyl-2-oxopentanoate + H2O [RHEA:27694]
  (2R)-2,3-dihydroxy-3-methylbutanoate = 3-methyl-2-oxobutanoate + H2O [RHEA:24809]
Step 4 of 4: branched-chain-amino-acid transaminase (EC 2.6.1.42). Genes: ilvE (BFR47_08190, A0A1J4QI76)
  L-valine + 2-oxoglutarate = 3-methyl-2-oxobutanoate + L-glutamate [RHEA:24813]
  L-leucine + 2-oxoglutarate = 4-methyl-2-oxopentanoate + L-glutamate [RHEA:18321]
  L-isoleucine + 2-oxoglutarate = (S)-3-methyl-2-oxopentanoate + L-glutamate [RHEA:24801]
